# Cholesterol metabolism - Monodelphis domestica (gray short-tailed opossum)
KEGG pathway mdo04979
Organism: Monodelphis domestica (gray short-tailed opossum) (Eukaryotes > Animals > Mammals > Didelphimorphia)
Derived from the reference map by orthology, which does not show that the pathway is active here.
Class: Organismal Systems > Digestive system

Interactions and regulation (reference wiring, genes placed by orthology):
* APOC2 activates LPL.
* ABCA1 binds APOA1.
* APOA1 activates LCAT.
* APOC1 activates LCAT.
* APOH activates LPL.
* ANGPTL8 activates ANGPTL3/ANGPTL4.
* ANGPTL3/ANGPTL4 inhibits LPL.
* APOA1 binds ABCA1.
* APOC1 inhibits CETP.
* APOB binds SORT1 and LDLR.
* PCSK9 inhibits LDLR by binding.
* LDLRAP1 binds LDLR.
* APOE binds LRP1/LRP2.
* LRPAP1 inhibits LRP1/LRP2.
* MYLIP ubiquitinates LDLR.
* STARD3 binds VAPA/VAPB/100028052 [VAPB].
* NPC1 binds OSBPL5.
* STARD3 binds VDAC1/VDAC2/VDAC3.
* VDAC1/VDAC2/VDAC3 binds TSPO/TSPO2.
* TSPO/TSPO2 binds VDAC1/VDAC2/VDAC3.
* VDAC1/VDAC2/VDAC3 binds STAR.
* SORT1 binds APOB.

Genes:
* CYP27A1 (100011045): sterol 27-hydroxylase [K00488; EC 1.14.15.15]
* CYP7A1 (100022261): cholesterol 7-alpha hydroxylase [K00489; EC 1.14.14.23]
* SOAT1 (100022219): sterol O-acyltransferase 1 [K00637; EC 2.3.1.26]
* LCAT (100021772): lecithin-cholesterol acyltransferase [K00650; EC 2.3.1.43]
* 100026924: lysosomal acid lipase/cholesteryl ester hydrolase-like [K01052; EC 3.1.1.13]
* LPL (100033067): lipoprotein lipase [K01059; EC 3.1.1.34]
* APOE (100023758): apolipoprotein E [K04524]
* LRP1 (100032607): LDL receptor related protein 1 [K04550]
* ABCA1 (100013781): ATP binding cassette subfamily [K05641]
* ABCB11 (100024107): ATP binding cassette subfamily [K05664]
* ABCG5 (100033373): ATP binding cassette subfamily G member 5 [K05683]
* ABCG8 (100033372): ATP binding cassette subfamily G member 8 [K05684]
* TSPO (100015967): translocator protein [K05770]
* TSPO2 (100030011): translocator protein 2 [K05770]
* VDAC1 (100014869): voltage dependent anion channel 1 [K05862]
* VAPA (100013337): vesicle-associated membrane protein-associated protein A [K06096]
* LRP2 (100024150): LDL receptor related protein 2 [K06233]
* CD36 (100012876): CD36 molecule [K06259]
* APOA1 (100031668): apolipoprotein A1 [K08757]
* APOA2 (100029001): apolipoprotein A2 [K08758]
* APOC3 (103099656): apolipoprotein C-III [K08759]
* APOA4 (100031679): apolipoprotein A4 [K08760]
* PLTP (100022100): phospholipid transfer protein [K08761]
* ANGPTL4 (100025405): angiopoietin like 4 [K08767]
* MYLIP (100018640): myosin regulatory light chain interacting protein [K10637; EC 2.3.2.27]
* VAPB (100021733): vesicle-associated membrane protein-associated protein B [K10707]
* 100028052: vesicle-associated membrane protein-associated protein B [K10707]
* NPC1 (100011777): NPC intracellular cholesterol transporter 1 [K12385]
* SORT1 (100033052): sortilin [K12388]
* LDLR (654363): low density lipoprotein receptor [K12473]
* LDLRAP1 (100014014): low density lipoprotein receptor adapter protein 1 [K12474]
* PCSK9 (100032437): proprotein convertase subtilisin/kexin type 9 [K13050; EC 3.4.21.-]
* NPC2 (100023837): Niemann-Pick C2 protein [K13443]
* SCARB1 (100029588): scavenger receptor class [K13885]
* NCEH1 (100010391): neutral cholesterol ester hydrolase 1 [K14349; EC 3.1.1.-]
* APOB (554179): apolipoprotein B [K14462]
* VDAC2 (100012461): voltage dependent anion channel 2 [K15040]
* VDAC3 (100030164): voltage dependent anion channel 3 [K15041]
* CETP (100021113): cholesteryl ester transfer protein [K16835]
* STAR (100032950): steroidogenic acute regulatory protein, mitochondrial [K16931]
* APOH (100024649): apolipoprotein H [K17305]
* OSBPL5 (100011891): oxysterol-binding protein-related protein 5 [K20464]
* LIPC (100027348): lipase C, hepatic type [K22283; EC 3.1.1.3]
* LIPG (100019990): lipase G, endothelial type [K22284; EC 3.1.1.3]
* APOC1 (103100706): apolipoprotein C-I [K22286]
* APOC2 (103103689): apolipoprotein C-II [K22287]
* ANGPTL3 (100616799): angiopoietin-like 3 [K22288]
* ANGPTL8 (103096238): angiopoietin-like 8 [K22289]
* LRPAP1 (100020963): alpha-2-macroglobulin receptor-associated protein [K22290]
* STARD3 (100016290): StAR-related lipid transfer protein 3 [K22291]
